Organism: Penicillium camemberti FM 013. Proteins placed by automatic annotation (unreviewed entries).

Member: glutamate synthase (NADH) (EC 1.4.1.14). Genes: PCAMFM013_S024g000172 (A0A0G4PNB9)
  2 L-glutamate + NAD(+) = L-glutamine + 2-oxoglutarate + NADH + H(+) [RHEA:13753]

Pathway: nitrogen metabolism (energy metabolism) in Penicillium camemberti FM 013.
